Toluene degradation - Halomonas chromatireducens
KEGG pathway hco00623
Organism: Halomonas chromatireducens (Prokaryotes > Bacteria > other Gammaproteobacteria > Halomonas)
Genes are placed on KEGG's reference pathway by orthology. The organism may not use every step.
Class: Metabolism > Xenobiotics biodegradation and metabolism

Reactions
  3-Chloro-2-methyldienelactone => 3-Chloro-2-methylmaleylacetate. 3-Chloro-2-methyldienelactone + H2O <=> 3-Chloro-2-methylmaleylacetate (R09220, EC 3.1.1.45). Catalysed by carboxymethylenebutenolidase: clcD (LOKO_01927).
  2-Chloro-5-methyl-cis-dienelactone => 2-Chloro-5-methylmaleylacetate. 2-Chloro-5-methyl-cis-dienelactone + H2O <=> 2-Chloro-5-methylmaleylacetate (R09222, EC 3.1.1.45). Catalysed by carboxymethylenebutenolidase: clcD.
